sulfur oxidation I (aerobic) in Paragemmobacter aquarius
Subsystem of Gemmobacter-aquarius (paromita98/RECONSTRUCTION-OF-GENOME-SCALE-METABOLIC-MODEL), a genome-scale metabolic model of Paragemmobacter aquarius. It holds 3 reactions.

1. Sulfur:oxygen oxidoreductase, EC 1.13.11.18
   H2O + O2 + S -> H+ + Sulfite  (cytosol)

2. S-sulfanylglutathione:oxygen oxidoreductase, EC 1.13.11.18
   H2O + O2 + S-Sulfanylglutathione -> 2 H+ + GSH + Sulfite  (cytosol)

3. R08677, EC 1.13.11.18
   H+ + GSH + S <-> S-Sulfanylglutathione  (cytosol)